Organism: Anabaenopsis circularis NIES-21. Proteins placed by automatic annotation (unreviewed entries).

Other members. Genes: NIES21_61110 (A0A1Z4GRT1)

Pathway: 5-methoxycarbonylmethyl-2-thiouridine-tRNA biosynthesis (trna modification) in Anabaenopsis circularis NIES-21.
